Oleispira_sp__MAG_04__testmultiplegenomes_RAST_fbamodel_SEED_model (TheMEMOLab/SalmonMicrobialGenomeAtlas_SMGA): molybdenum cofactor biosynthesis
Organism: Oleispira sp.
5 reactions and 8 genes.
The model file names no subsystems; reactions are grouped by the subsystem or pathway that their identifiers have in BiGG, VMH, KEGG or MetaCyc, so a group may be only a fragment of its pathway.

reaction | equation | compartment | EC | gene rule | PMID
rxn21729_c0: adenylyltransferase and sulfurtransferase MOCS3 | PPi + Carboxyadenylated-MPT-synthases → ATP + MPT Synthases | cytosol_0 | 2.7.7.80 | Oleispira_sp._MAG_04__testmultiplegenomes.RAST.CDS.2854 | -
rxn24830_c0: thiocarboxylated molybdopterin synthase cyclic pyranopterin monophosphate sulfurtransferase | Molybdopterin + 2 MPT Synthases → H2O + 8-amino-2,12,12-trihydroxy-4,4a,5a,6,9,10,11,11a,12,12a-decahydro-[1,3,2]dioxaphosphinino[4',5':5,6]pyrano[3,2-g]pteridine 2-oxide + 2 Thiocarboxylated-MPT-synthases | cytosol_0 | 2.8.1.12 | Oleispira_sp._MAG_04__testmultiplegenomes.RAST.CDS.2908 | -
rxn45996_c0 | H2O + (8S)-3',8-cyclo-7,8-dihydroguanosine 5'-triphosphate ⇌ PPi + 8-amino-2,12,12-trihydroxy-4,4a,5a,6,9,10,11,11a,12,12a-decahydro-[1,3,2]dioxaphosphinino[4',5':5,6]pyrano[3,2-g]pteridine 2-oxide | cytosol_0 | 4.6.1.17 | Oleispira_sp._MAG_04__testmultiplegenomes.RAST.CDS.298 or Oleispira_sp._MAG_04__testmultiplegenomes.RAST.CDS.3037 | -
rxn45425_c0 | S-Adenosyl-L-methionine + GTP + A(H2) ⇌ L-Methionine + H+ + 5'-Deoxyadenosine + an oxidized electron carrier + (8S)-3',8-cyclo-7,8-dihydroguanosine 5'-triphosphate | cytosol_0 | 4.1.99.22 | Oleispira_sp._MAG_04__testmultiplegenomes.RAST.CDS.3039 or Oleispira_sp._MAG_04__testmultiplegenomes.RAST.CDS.3871 or Oleispira_sp._MAG_04__testmultiplegenomes.RAST.CDS.3040 | -
rxn16583_c0: adenylyl molybdopterin molybdate molybdate transferase AMP forming | H+ + Molybdate + 5'-O-{[({[(5aR,8R,9aR)-2-amino-4-oxo-6-sulfanyl-7-sulfido-3,5,5a,8,9a,10-hexahydro-4H-pyrano[3,2-g]pteridin-8-yl]methoxy}phosphinato)oxy]phosphinato}adenosine → H2O + AMP + Mo-molybdopterin | cytosol_0 | 2.10.1.1 | Oleispira_sp._MAG_04__testmultiplegenomes.RAST.CDS.300 | -

Genes: Oleispira_sp._MAG_04__testmultiplegenomes.RAST.CDS.2854, Oleispira_sp._MAG_04__testmultiplegenomes.RAST.CDS.3039, Oleispira_sp._MAG_04__testmultiplegenomes.RAST.CDS.3871, Oleispira_sp._MAG_04__testmultiplegenomes.RAST.CDS.3040, Oleispira_sp._MAG_04__testmultiplegenomes.RAST.CDS.298, Oleispira_sp._MAG_04__testmultiplegenomes.RAST.CDS.3037, Oleispira_sp._MAG_04__testmultiplegenomes.RAST.CDS.300, Oleispira_sp._MAG_04__testmultiplegenomes.RAST.CDS.2908